Organism: Physcomitrium patens
Source: MapMan bin assignment (MapMan store resource 542)

Kinase (2):
pp3c9_2880v3.1, pp3c15_8270v3.1

MapMan bin: Cellular respiration > pyruvate oxidation > mitochondrial pyruvate dehydrogenase complex > regulation
Identifier: 2.2.1.4
Parent bin: Cellular respiration > pyruvate oxidation > mitochondrial pyruvate dehydrogenase complex
Child terms with annotated genes: Cellular respiration > pyruvate oxidation > mitochondrial pyruvate dehydrogenase complex > regulation > pyruvate dehydrogenase kinase (2)
